Pyruvate metabolism in Corynebacterium urinapleomorphum Marseille P2799
Subsystem of EMBL GEMs Corynebacterium urinapleomorphum Marseille P2799, a genome-scale metabolic model of Corynebacterium urinapleomorphum Marseille P2799. It holds 5 reactions and 3 genes.
The model file names no subsystems; reactions are grouped by the subsystem or pathway that their identifiers have in BiGG, VMH, KEGG or MetaCyc, so a group may be only a fragment of its pathway.

reaction | equation | compartment | EC | gene rule | PMID
Acetate kinase | Acetate + ATP <-> Acetyl phosphate + ADP | cytosol | 2.7.2.15 | WP_087117438.1 | -
Phosphotransacetylase | Acetyl-CoA + Phosphate <-> Acetyl phosphate + CoA | cytosol | 2.3.1.8 | WP_087117437.1 | -
(S)-Malate:(acceptor) oxidoreductase | FAD + L-Malate -> FADH2 + Oxaloacetate | cytosol | 1.1.5.4 | WP_087118136.1 | -
Oxaloacetate decarboxylase sodium pump | H+ [cytosol] + 2 Sodium [cytosol] + Oxaloacetate [cytosol] -> CO2 [cytosol] + Pyruvate [cytosol] + 2 Sodium [periplasm] | several | - | - | -
D-Lactaldehyde NAD+ oxidoreductase (glutathione-formylating) | Reduced glutathione + D-Lactaldehyde + NAD+ <-> H+ + (R)-S-Lactoylglutathione + NADH | cytosol | - | - | -

Genes: WP_087117438.1, WP_087118136.1, WP_087117437.1